Organism: Lunatimonas lonarensis. Proteins placed by automatic annotation (unreviewed entries).

Sub-pathway: nicotinate D-ribonucleotide from nicotinate
Step 1 of 1: nicotinate phosphoribosyltransferase (EC 6.3.4.21). Genes: ADIS_3087 (R7ZRE0)
  5-phospho-alpha-D-ribose 1-diphosphate + nicotinate + ATP + H2O = nicotinate beta-D-ribonucleotide + ADP + phosphate + diphosphate [RHEA:36163]

Sub-pathway: quinolinate from L-kynurenine
Step 1 of 3: kynurenine 3-monooxygenase (EC 1.14.13.9). Genes: kmo (ADIS_3834, R7ZNT3)
  L-kynurenine + NADPH + O2 + H(+) = 3-hydroxy-L-kynurenine + NADP(+) + H2O [RHEA:20545]
Step 2 of 3: kynureninase (EC 3.7.1.3). Genes: kynU (ADIS_3835, R7ZNJ5)
  3-hydroxy-L-kynurenine + H2O = 3-hydroxyanthranilate + L-alanine + H(+) [RHEA:25143]
  L-kynurenine + H2O = anthranilate + L-alanine + H(+) [RHEA:16813]
Step 3 of 3: 3-hydroxyanthranilate 3,4-dioxygenase (EC 1.13.11.6). Genes: nbaC (ADIS_3836, R7ZNI7)
  3-hydroxyanthranilate + O2 = (2Z,4Z)-2-amino-3-carboxymuconate 6-semialdehyde [RHEA:17953]

Sub-pathway: nicotinate D-ribonucleotide from quinolinate
Step 1 of 1: nicotinate-nucleotide diphosphorylase (carboxylating) (EC 2.4.2.19). Genes: ADIS_0212 (R7ZYW5)
  nicotinate beta-D-ribonucleotide + CO2 + diphosphate = quinolinate + 5-phospho-alpha-D-ribose 1-diphosphate + 2 H(+) [RHEA:12733]

Sub-pathway: deamido-NAD(+) from nicotinate D-ribonucleotide
Step 1 of 1: nicotinate-nucleotide adenylyltransferase (EC 2.7.7.18). Genes: nadD (ADIS_0675, R7ZXN8)
  nicotinate beta-D-ribonucleotide + ATP + H(+) = deamido-NAD(+) + diphosphate [RHEA:22860]

Sub-pathway: NAD(+) from deamido-NAD(+) (L-Gln route)
Step 1 of 1: NAD(+) synthase (glutamine-hydrolyzing) (EC 6.3.5.1). Genes: nadE (ADIS_3188, R7ZPP0)
  deamido-NAD(+) + L-glutamine + ATP + H2O = L-glutamate + AMP + diphosphate + NAD(+) + H(+) [RHEA:24384]

Pathway: NAD(+) biosynthesis (cofactor biosynthesis) in Lunatimonas lonarensis.
